Organism: Caloramator mitchellensis. Proteins placed by automatic annotation (unreviewed entries).

Sub-pathway: spermidine from putrescine
Step 1 of 1: spermidine synthase (EC 2.5.1.16). Genes: speE (ABG79_00810, A0A0R3JV81)
  S-adenosyl 3-(methylsulfanyl)propylamine + putrescine = S-methyl-5'-thioadenosine + spermidine + H(+) [RHEA:12721]

Pathway: spermidine biosynthesis (amine and polyamine biosynthesis) in Caloramator mitchellensis.
